Protein translocation > nucleus > nucleocytoplasmic transport > cargo receptor activities > import karyopherin (KA120)
Brachypodium distachyon, MapMan bin assignment (PLAZA 5.0)

Identifier: 23.5.1.2.7
Parent bin: Protein translocation > nucleus > nucleocytoplasmic transport > cargo receptor activities

Genes assigned to this bin (1):
- LOC100840594 (importin-11)
